Folate biosynthesis - Vibrio cidicii
KEGG pathway vcid00790
Organism: Vibrio cidicii (Prokaryotes > Bacteria > other Gammaproteobacteria > Vibrio)
The steps and any description are KEGG's general ones. This genome's genes are matched to them by orthology.
Only part of this genome's gene assignments is listed here.
Class: Metabolism > Metabolism of cofactors and vitamins

## PreQ1 biosynthesis, GTP => 7-Aminomethyl-7-deazaguanine (module M00988, complete in this genome)
(1) GTP => Formamidopyrimidine nucleoside triphosphate. Reaction R00428.
(2) Formamidopyrimidine nucleoside triphosphate => 2,5-Diaminopyrimidine nucleoside triphosphate. Reaction R05046.
(3) 2,5-Diaminopyrimidine nucleoside triphosphate => 2,5-Diamino-6-(5'-triphosphoryl-3',4'-trihydroxy-2'-oxopentyl)-amino-4-oxopyrimidine. Reaction R05048.
(4) 2,5-Diamino-6-(5'-triphosphoryl-3',4'-trihydroxy-2'-oxopentyl)-amino-4-oxopyrimidine => 7,8-Dihydroneopterin 3'-triphosphate. Reaction R04639.
(5) 7,8-Dihydroneopterin 3'-triphosphate => 6-Carboxy-5,6,7,8-tetrahydropterin. 7,8-Dihydroneopterin 3'-triphosphate + H2O <=> 6-Carboxy-5,6,7,8-tetrahydropterin + Acetaldehyde + Triphosphate (R09959, EC 4.1.2.50). Catalysed by 6-pyruvoyltetrahydropterin/6-carboxytetrahydropterin synthase: queD (ACSEYT_08630).
(6) 6-Carboxy-5,6,7,8-tetrahydropterin => 7-Carboxy-7-carbaguanine. 6-Carboxy-5,6,7,8-tetrahydropterin <=> 7-Carboxy-7-carbaguanine + Ammonia (R10002, EC 4.3.99.3). Catalysed by 7-carboxy-7-deazaguanine synthase: queE (ACSEYT_07905).
(7) 7-Carboxy-7-carbaguanine => 7-Cyano-7-carbaguanine. 2 ATP + Ammonia + 7-Carboxy-7-carbaguanine <=> 2 AMP + 2 Diphosphate + 7-Cyano-7-carbaguanine (R09978, EC 6.3.4.20). Catalysed by 7-cyano-7-deazaguanine synthase: queC (ACSEYT_07900).
(8) 7-Cyano-7-carbaguanine => 7-Aminomethyl-7-carbaguanine. 7-Aminomethyl-7-carbaguanine + 2 NADP+ <=> 7-Cyano-7-carbaguanine + 2 NADPH + 2 H+ (R07605, EC 1.7.1.13). Catalysed by 7-cyano-7-deazaguanine reductase: queF (ACSEYT_11120).

## Tetrahydrofolate biosynthesis, mediated by ribA and trpF, GTP => THF (module M00840, partly present)
(1) GTP => 2,5-Diamino-6-(5-phospho-D-ribosylamino)pyrimidin-4(3H)-one. GTP + 4 H2O <=> Formate + 2,5-Diamino-6-(5-phospho-D-ribosylamino)pyrimidin-4(3H)-one + 2 Orthophosphate (R00425, EC 3.5.4.25). Catalysed by 3,4-dihydroxy 2-butanone 4-phosphate synthase / GTP cyclohydrolase II: ribBA (ACSEYT_11220).
(2) 2,5-Diamino-6-(5-phospho-D-ribosylamino)pyrimidin-4(3H)-one => Dihydroneopterin phosphate. Reaction R11072.
(3) Dihydroneopterin phosphate => 7,8-Dihydroneopterin. Reaction R04621.
(4) 7,8-Dihydroneopterin => 6-(Hydroxymethyl)-7,8-dihydropterin. 7,8-Dihydroneopterin <=> Glycolaldehyde + 6-(Hydroxymethyl)-7,8-dihydropterin (R03504, EC 4.1.2.25). Catalysed by 7,8-dihydroneopterin aldolase/epimerase/oxygenase: folB (ACSEYT_12500).
(5) 6-(Hydroxymethyl)-7,8-dihydropterin => 6-Hydroxymethyl-7,8-dihydropterin diphosphate. ATP + 6-(Hydroxymethyl)-7,8-dihydropterin <=> AMP + 6-Hydroxymethyl-7,8-dihydropterin diphosphate (R03503, EC 2.7.6.3). Catalysed by 2-amino-4-hydroxy-6-hydroxymethyldihydropteridine diphosphokinase: folK (ACSEYT_02820).
(6) From the product of step 4: 6-(Hydroxymethyl)-7,8-dihydropterin => Dihydropteroate. 6-(Hydroxymethyl)-7,8-dihydropterin + 4-Aminobenzoate <=> Dihydropteroate + H2O (R03066, EC 2.5.1.15). Catalysed by dihydropteroate synthase: folP (ACSEYT_03095).
(7) From the product of step 5: 6-Hydroxymethyl-7,8-dihydropterin diphosphate => Dihydropteroate. 6-Hydroxymethyl-7,8-dihydropterin diphosphate + 4-Aminobenzoate <=> Diphosphate + Dihydropteroate (R03067, EC 2.5.1.15). Catalysed by dihydropteroate synthase: folP.
(8) Dihydropteroate => Dihydrofolate. Reaction R02237.
(9) Dihydrofolate <=> Tetrahydrofolate. Tetrahydrofolate + NAD+ <=> Dihydrofolate + NADH + H+ (R00936, EC 1.5.1.3). Catalysed by dihydrofolate reductase: folA (ACSEYT_12770). Alternatively: Tetrahydrofolate + NADP+ <=> Dihydrofolate + NADPH + H+ (R00939, EC 1.5.1.3). Catalysed by dihydrofolate reductase: folA.

## Further reactions
* 7,8-Dihydroneopterin 3'-triphosphate => 6-Pyruvoyltetrahydropterin. 7,8-Dihydroneopterin 3'-triphosphate <=> 6-Pyruvoyltetrahydropterin + Triphosphate (R04286, EC 4.2.3.12). Catalysed by 6-pyruvoyltetrahydropterin/6-carboxytetrahydropterin synthase: queD.
* (8S)-3',8-Cyclo-7,8-dihydroguanosine 5'-triphosphate => Precursor Z. (8S)-3',8-Cyclo-7,8-dihydroguanosine 5'-triphosphate + H2O <=> Precursor Z + Diphosphate (R11372, EC 4.6.1.17). Catalysed by cyclic pyranopterin monophosphate synthase: moaC (ACSEYT_04730).
* Precursor Z => Molybdopterin. Precursor Z + 2 Thiocarboxy-[sulfur-carrier protein] <=> Molybdopterin + 2 Sulfur-carrier protein (R09395, EC 2.8.1.12). Catalysed by molybdopterin synthase catalytic subunit: moaE (ACSEYT_04740).
* Molybdopterin => Adenylated molybdopterin. ATP + Molybdopterin <=> Diphosphate + Adenylated molybdopterin (R09726, EC 2.7.7.75). Catalysed by molybdopterin adenylyltransferase: moaB (ACSEYT_04725).
* 7,8-Dihydroneopterin => 7,8-Dihydroxanthopterin. 7,8-Dihydroneopterin + Oxygen <=> 7,8-Dihydroxanthopterin + Formate + Glycolaldehyde (R11037, EC 1.13.11.81). Catalysed by 7,8-dihydroneopterin aldolase/epimerase/oxygenase: folB.
* 7,8-Dihydroneopterin <=> 7,8-Dihydromonapterin (R11073, EC 5.1.99.8). Catalysed by 7,8-dihydroneopterin aldolase/epimerase/oxygenase: folB.
* Dihydrofolate <=> Folate. Dihydrofolate + NAD+ <=> Folate + NADH + H+ (R02235, EC 1.5.1.3). Catalysed by dihydrofolate reductase: folA.
* Folate => Tetrahydrofolate. Tetrahydrofolate + 2 NAD+ <=> Folate + 2 NADH + 2 H+ (R00937, EC 1.5.1.3). Catalysed by dihydrofolate reductase: folA.
* Folate => Tetrahydrofolate. Tetrahydrofolate + 2 NADP+ <=> Folate + 2 NADPH + 2 H+ (R00940, EC 1.5.1.3). Catalysed by dihydrofolate reductase: folA.
* Dihydrofolate <=> Folate. Dihydrofolate + NADP+ <=> Folate + NADPH + H+ (R02236, EC 1.5.1.3). Catalysed by dihydrofolate reductase: folA.
* 7,8-Dihydrobiopterin => Tetrahydrobiopterin. Tetrahydrobiopterin + NADP+ <=> 7,8-Dihydrobiopterin + NADPH + H+ (R11765, EC 1.5.1.3). Catalysed by dihydrofolate reductase: folA.
* Chorismate => 4-Amino-4-deoxychorismate. Chorismate + L-Glutamine <=> 4-Amino-4-deoxychorismate + L-Glutamate (R01716, EC 2.6.1.85). Catalysed by para-aminobenzoate synthetase component I: pabB (ACSEYT_08595).

## Modules complete in this genome
* PreQ1 biosynthesis, GTP => 7-Aminomethyl-7-deazaguanine (M00988)
